L-cysteine biosynthesis in Fusarium poae

Class: Amino-acid biosynthesis. Proteins placed by automatic annotation (unreviewed entries).

Sub-pathway: L-cysteine from L-homocysteine and L-serine
Step 1 of 2: cystathionine beta-synthase (EC 4.2.1.22). Genes: FPOA_09486 (A0A1B8ABB3)
  L-homocysteine + L-serine = L,L-cystathionine + H2O [RHEA:10112]
